SNARE interactions in vesicular transport - Momordica charantia (bitter melon)
KEGG pathway mcha04130
Organism: Momordica charantia (bitter melon) (Eukaryotes > Plants > Eudicots > Cucumber family)
The steps and any description are KEGG's general ones. This genome's genes are matched to them by orthology.
Class: Genetic Information Processing > Folding, sorting and degradation

## Interactions and regulation (reference wiring, genes placed by orthology)
- YKT61 activates the complex of 111009979 [VTI1]/111014211 [VTI1] + 111010389 [SYP5]/111023901 [SYP5].
- 111025681 [SFT1] activates the complex of YKT61 + GOS11/GOS12 + SYP32/SYP31.
- ATBET12/BS14A activates the complex of 111011599 [SEC22]/111016922 [SEC22]/111018579 [SEC22] + 111021795 [GOSR2] + SYP32/SYP31.
- 111011599 [SEC22]/111016922 [SEC22]/111018579 [SEC22] activates the complex of ATSEC20 + 111007470 [USE1] + SYP81.

## Genes
- 111005750: syntaxin-121-like [K08486]
- SYP112 (111005794): syntaxin-112 [K08486]
- 111010872: syntaxin-124-like [K08486]
- 111011201: syntaxin-132-like isoform X1 [K08486]
- 111011371: syntaxin-132-like isoform X1 [K08486]
- SYP122 (111019314): syntaxin-121 [K08486]
- SYP111 (111023138): syntaxin-related protein KNOLLE [K08486]
- 111025421: syntaxin-132-like [K08486]
- 111013977: syntaxin-42-like isoform X1 [K08489]
- 111023326: syntaxin-41-like [K08489]
- SYP32 (111004619): syntaxin-32 [K08490]
- SYP31 (111023755): syntaxin-31 [K08490]
- SYP81 (111006207): syntaxin-81 [K08492]
- 111009979: vesicle transport v-SNARE 12-like [K08493]
- 111014211: vesicle transport v-SNARE 11-like [K08493]
- GOS11 (111020991): Golgi SNAP receptor complex member 1-1 [K08495]
- GOS12 (111025439): Golgi SNAP receptor complex member 1-2 isoform X1 [K08495]
- 111021795: membrin-11-like [K08496]
- ATSEC20 (111023863): uncharacterized protein LOC111023863 [K08497]
- SYP61 (111010422): syntaxin-61 [K08500]
- 111010389: syntaxin-51-like [K08503]
- 111023901: syntaxin-51-like [K08503]
- ATBET12 (111009526): bet1-like SNARE 1-2 [K08504]
- BS14A (111015324): bet1-like SNARE 1-1 [K08504]
- 111025681: bet1-like protein At1g29060 [K08505]
- 111011238: syntaxin-71-like [K08506]
- 111011250: syntaxin-71-like [K08506]
- SYP71 (111015085): syntaxin-71 [K08506]
- 111007470: uncharacterized protein LOC111007470 [K08507]
- VAMP727 (111006575): vesicle-associated membrane protein 727 [K08515]
- 111006896: vesicle-associated membrane protein 711-like [K08515]
- 111009770: vesicle-associated membrane protein 722-like [K08515]
- VAMP724 (111009888): vesicle-associated membrane protein 724 [K08515]
- 111012494: vesicle-associated membrane protein 711 [K08515]
- 111012600: vesicle-associated membrane protein 722-like [K08515]
- VAMP726 (111015980): putative vesicle-associated membrane protein 726 [K08515]
- VAMP714 (111020655): vesicle-associated membrane protein 714 [K08515]
- 111026042: vesicle-associated membrane protein 722 [K08515]
- YKT61 (111006889): VAMP-like protein YKT61 [K08516]
- 111011599: LOW QUALITY PROTEIN: 25.3 kDa vesicle transport protein [K08517]
- 111016922: 25.3 kDa vesicle transport protein-like [K08517]
- 111018579: 25.3 kDa vesicle transport protein [K08517]
